Organism: Kalanchoe laxiflora
Source: KlaxifloraCyc enzyme list, placed on PMN pathways by enzyme name (computationally predicted pathway/genome database)

Steps:
1. hν [cytosol] + 2 plastoquinone + 4 H+ [out] + 2 H2O [in] => 2 plastoquinol + 4 H+ [in] + dioxygen [in] (EC 1.10.3.9)
   enzyme: photosystem II, encoded by Kalax.0592s0020, Kalax.1575s0001, Kalax.0156s0055, Kalax.0093s0076, Kalax.0341s0040, Kalax.0026s0185, Kalax.0170s0060, Kalax.0104s0096, Kalax.0104s0101, Kalax.0831s0004, Kalax.1580s0003, Kalax.0140s0100, Kalax.0035s0003, Kalax.0583s0010, Kalax.0204s0007, Kalax.0121s0021, Kalax.0675s0001, Kalax.0297s0040, Kalax.0515s0015, Kalax.0010s0126, Kalax.1383s0003, Kalax.0753s0014, Kalax.0077s0009, Kalax.0077s0050, Kalax.0088s0049, Kalax.0364s0040, Kalax.0068s0036, Kalax.0109s0072, Kalax.0567s0006, Kalax.0820s0009, Kalax.0249s0008, Kalax.0335s0043, Kalax.0795s0006, Kalax.1401s0004
2. a plastoquinol + 2 oxidized plastocyanin [in] + 2 H+ [out] => a plastoquinone + 4 H+ [in] + 2 reduced plastocyanin [in] (EC 7.1.1.6)
   enzyme: plastoquinol-plastocyanin reductase, encoded by Kalax.0014s0060, Kalax.0436s0002, Kalax.1783s0005, Kalax.0628s0011, Kalax.0167s0018, Kalax.0086s0101
3. hν [cytosol] + a reduced plastocyanin [in] + an oxidized ferredoxin [iron-sulfur] cluster [out] => an oxidized plastocyanin [in] + a reduced ferredoxin [iron-sulfur] cluster [out] (EC 1.97.1.12)
   enzyme: photosystem I, encoded by Kalax.0259s0032, Kalax.0310s0054, Kalax.0105s0015, Kalax.0100s0021, Kalax.0026s0118, Kalax.0258s0031, Kalax.0001s0269, Kalax.0860s0006, Kalax.0340s0037, Kalax.1078s0005, Kalax.0016s0234, Kalax.0114s0016, Kalax.0688s0008, Kalax.0870s0005, Kalax.0051s0034, Kalax.0048s0115, Kalax.0058s0104, Kalax.0182s0021, Kalax.0523s0005, Kalax.0112s0077, Kalax.0095s0035, Kalax.0021s0036, Kalax.0023s0011, Kalax.0887s0014, Kalax.0644s0025, Kalax.0396s0011
4. NADP+ [out] + H+ [out] + 2 reduced ferredoxin [iron-sulfur] cluster [out] <=> 2 oxidized ferredoxin [iron-sulfur] cluster [out] + NADPH [out] (EC 1.18.1.2)
   enzyme: ferredoxin-NADP+ reductase, encoded by Kalax.0837s0017, Kalax.0806s0008, Kalax.0507s0004, Kalax.0183s0037, Kalax.0237s0008, Kalax.0422s0012, Kalax.0575s0013, Kalax.0095s0083
5. glycerone phosphate + D-glyceraldehyde 3-phosphate <=> β-D-fructofuranose 1,6-bisphosphate (EC 4.1.2.13)
   enzyme: fructose-bisphosphate aldolase, encoded by Kalax.0377s0015, Kalax.0286s0038, Kalax.0513s0013, Kalax.0385s0011, Kalax.0039s0092, Kalax.0053s0105, Kalax.0121s0058, Kalax.0675s0024, Kalax.0186s0043, Kalax.0091s0071, Kalax.0873s0002, Kalax.0723s0012, Kalax.0758s0015, Kalax.0562s0016, Kalax.0543s0011, Kalax.0200s0036, Kalax.0037s0048
   follows step 13
6. β-D-fructofuranose 1,6-bisphosphate + H2O => β-D-fructofuranose 6-phosphate + phosphate (EC 3.1.3.11; location: periplasm (sensu Gram-negative Bacteria), cytosol)
   enzyme: fructose-1,6-bisphosphatase, encoded by Kalax.0122s0008, Kalax.0023s0089, Kalax.0360s0005, Kalax.0451s0029, Kalax.0255s0020, Kalax.0319s0053, Kalax.0003s0303, Kalax.0897s0011, Kalax.0020s0165, Kalax.0139s0018, Kalax.0195s0077, Kalax.0199s0065
7. β-D-fructofuranose 6-phosphate + D-glyceraldehyde 3-phosphate <=> D-erythrose 4-phosphate + D-xylulose 5-phosphate (EC 2.2.1.1)
   enzyme: transketolase, encoded by Kalax.0002s0060, Kalax.0214s0019, Kalax.0483s0001, Kalax.0727s0014, Kalax.0025s0030, Kalax.0004s0332, Kalax.0118s0046, Kalax.0028s0184
8. D-xylulose 5-phosphate <=> D-ribulose 5-phosphate (EC 5.1.3.1)
   enzyme: ribulose-phosphate 3-epimerase, encoded by Kalax.0959s0016, Kalax.0159s0055, Kalax.0120s0005, Kalax.0205s0065
   follows step 16
9. D-ribulose 5-phosphate + ATP => H+ + D-ribulose-1,5-bisphosphate + ADP (EC 2.7.1.19)
   enzyme: phosphoribulokinase, encoded by Kalax.0015s0125
   follows step 17
10. D-ribulose-1,5-bisphosphate + CO2 + H2O => 2 3-phospho-D-glycerate + 2 H+ (EC 4.1.1.39)
   enzyme: ribulose bisphosphate carboxylase, encoded by Kalax.0099s0022, Kalax.0216s0010, Kalax.0220s0054, Kalax.1783s0009, Kalax.0104s0089, Kalax.0039s0111, Kalax.0069s0092, Kalax.0292s0053, Kalax.0655s0010, Kalax.0654s0003, Kalax.0707s0023, Kalax.0543s0033, Kalax.0037s0053
11. 3-phospho-D-glycerate + ATP <=> 3-phospho-D-glyceroyl phosphate + ADP (EC 2.7.2.3)
   enzyme: phosphoglycerate kinase, encoded by Kalax.0150s0025, Kalax.0033s0032, Kalax.0117s0087, Kalax.0177s0008, Kalax.0034s0183, Kalax.0012s0006, Kalax.0019s0118, Kalax.0048s0056
12. 3-phospho-D-glyceroyl phosphate + NADPH + H+ => D-glyceraldehyde 3-phosphate + phosphate + NADP+ (EC 1.2.1.13)
   enzyme: glyceraldehyde-3-phosphate dehydrogenase, encoded by Kalax.0045s0115, Kalax.0519s0014, Kalax.0075s0036, Kalax.0162s0054, Kalax.0714s0009, Kalax.0040s0114, Kalax.0003s0131, Kalax.0010s0011, Kalax.0593s0031, Kalax.0150s0011, Kalax.0206s0033, Kalax.0208s0021, Kalax.0008s0167, Kalax.0290s0042
13. D-glyceraldehyde 3-phosphate <=> glycerone phosphate (EC 5.3.1.1)
   enzyme: triose-phosphate isomerase, encoded by Kalax.0147s0034, Kalax.0497s0037, Kalax.0341s0048, Kalax.0231s0025, Kalax.0006s0134, Kalax.0335s0050, Kalax.0709s0011, Kalax.0762s0001
14. D-sedoheptulose 1,7-bisphosphate <=> glycerone phosphate + D-erythrose 4-phosphate (EC 4.1.2.13)
   no enzyme is linked to this step in the database
15. H2O + D-sedoheptulose 1,7-bisphosphate => D-sedoheptulose 7-phosphate + phosphate (EC 3.1.3.37)
   enzyme: sedoheptulose bisphosphatase, encoded by Kalax.0431s0004, Kalax.1768s0002, Kalax.0009s0212, Kalax.0068s0086
16. D-sedoheptulose 7-phosphate + D-glyceraldehyde 3-phosphate <=> D-ribose 5-phosphate + D-xylulose 5-phosphate (EC 2.2.1.1)
   enzyme: transketolase, encoded by Kalax.0002s0060, Kalax.0214s0019, Kalax.0483s0001, Kalax.0727s0014, Kalax.0025s0030, Kalax.0004s0332, Kalax.0118s0046, Kalax.0028s0184
17. D-ribose 5-phosphate <=> D-ribulose 5-phosphate (EC 5.3.1.6)
   enzyme: ribose-5-phosphate isomerase, encoded by Kalax.0894s0007, Kalax.0271s0012, Kalax.0518s0007, Kalax.0039s0082, Kalax.0027s0160, Kalax.1461s0005, Kalax.0031s0111, Kalax.0119s0058, Kalax.0051s0041, Kalax.0864s0009, Kalax.0037s0113

Genes (174): Kalax.0592s0020, Kalax.1575s0001, Kalax.0156s0055, Kalax.0093s0076, Kalax.0341s0040, Kalax.0026s0185, Kalax.0170s0060, Kalax.0104s0096, Kalax.0104s0101, Kalax.0831s0004, Kalax.1580s0003, Kalax.0140s0100, Kalax.0035s0003, Kalax.0583s0010, Kalax.0204s0007, Kalax.0121s0021, Kalax.0675s0001, Kalax.0297s0040, Kalax.0515s0015, Kalax.0010s0126, Kalax.1383s0003, Kalax.0753s0014, Kalax.0077s0009, Kalax.0077s0050, Kalax.0088s0049, Kalax.0364s0040, Kalax.0068s0036, Kalax.0109s0072, Kalax.0567s0006, Kalax.0820s0009, Kalax.0249s0008, Kalax.0335s0043, Kalax.0795s0006, Kalax.1401s0004, Kalax.0014s0060, Kalax.0436s0002, Kalax.1783s0005, Kalax.0628s0011, Kalax.0167s0018, Kalax.0086s0101, Kalax.0259s0032, Kalax.0310s0054, Kalax.0105s0015, Kalax.0100s0021, Kalax.0026s0118, Kalax.0258s0031, Kalax.0001s0269, Kalax.0860s0006, Kalax.0340s0037, Kalax.1078s0005, Kalax.0016s0234, Kalax.0114s0016, Kalax.0688s0008, Kalax.0870s0005, Kalax.0051s0034, Kalax.0048s0115, Kalax.0058s0104, Kalax.0182s0021, Kalax.0523s0005, Kalax.0112s0077, Kalax.0095s0035, Kalax.0021s0036, Kalax.0023s0011, Kalax.0887s0014, Kalax.0644s0025, Kalax.0396s0011, Kalax.0837s0017, Kalax.0806s0008, Kalax.0507s0004, Kalax.0183s0037, Kalax.0237s0008, Kalax.0422s0012, Kalax.0575s0013, Kalax.0095s0083, Kalax.0377s0015, Kalax.0286s0038, Kalax.0513s0013, Kalax.0385s0011, Kalax.0039s0092, Kalax.0053s0105, Kalax.0121s0058, Kalax.0675s0024, Kalax.0186s0043, Kalax.0091s0071, Kalax.0873s0002, Kalax.0723s0012, Kalax.0758s0015, Kalax.0562s0016, Kalax.0543s0011, Kalax.0200s0036, Kalax.0037s0048, Kalax.0122s0008, Kalax.0023s0089, Kalax.0360s0005, Kalax.0451s0029, Kalax.0255s0020, Kalax.0319s0053, Kalax.0003s0303, Kalax.0897s0011, Kalax.0020s0165, Kalax.0139s0018, Kalax.0195s0077, Kalax.0199s0065, Kalax.0002s0060, Kalax.0214s0019, Kalax.0483s0001, Kalax.0727s0014, Kalax.0025s0030, Kalax.0004s0332, Kalax.0118s0046, Kalax.0028s0184, Kalax.0959s0016, Kalax.0159s0055, Kalax.0120s0005, Kalax.0205s0065, Kalax.0015s0125, Kalax.0099s0022, Kalax.0216s0010, Kalax.0220s0054, Kalax.1783s0009, Kalax.0104s0089, Kalax.0039s0111, Kalax.0069s0092, Kalax.0292s0053, Kalax.0655s0010, Kalax.0654s0003, Kalax.0707s0023, Kalax.0543s0033, Kalax.0037s0053, Kalax.0150s0025, Kalax.0033s0032, Kalax.0117s0087, Kalax.0177s0008, Kalax.0034s0183, Kalax.0012s0006, Kalax.0019s0118, Kalax.0048s0056, Kalax.0045s0115, Kalax.0519s0014, Kalax.0075s0036, Kalax.0162s0054, Kalax.0714s0009, Kalax.0040s0114, Kalax.0003s0131, Kalax.0010s0011, Kalax.0593s0031, Kalax.0150s0011, Kalax.0206s0033, Kalax.0208s0021, Kalax.0008s0167, Kalax.0290s0042, Kalax.0147s0034, Kalax.0497s0037, Kalax.0341s0048, Kalax.0231s0025, Kalax.0006s0134, Kalax.0335s0050, Kalax.0709s0011, Kalax.0762s0001, Kalax.0431s0004, Kalax.1768s0002, Kalax.0009s0212, Kalax.0068s0086, Kalax.0894s0007, Kalax.0271s0012, Kalax.0518s0007, Kalax.0039s0082, Kalax.0027s0160, Kalax.1461s0005, Kalax.0031s0111, Kalax.0119s0058, Kalax.0051s0041, Kalax.0864s0009, Kalax.0037s0113

The pathway described above is: oxygenic photosynthesis

Identifier: PHOTOALL-PWY
Synonyms: C3 photosynthesis
Pathway class: Photosynthesis
Sub-pathways: Calvin-Benson-Bassham cycle; photosynthesis light reactions
Linked pathways: CO2 -> CO2 input
Expected taxonomic range: Glaucocystophyceae; Haptophyceae; Rhizaria; stramenopiles; Cryptophyta; Euglenozoa; Rhodophyta; Cyanobacteriota; Viridiplantae

Summary (from the reference record of this pathway):
Photosynthesis is a process in which energy from sunlight is harvested and used to fix CO2 into carbohydrates. Photosynthesis occurrs in bacteria, algae, phytoplankton and higher plants. During photosynthesis the solar energy is trapped by light-harvesting complexes, and used to split a donor molecule, generating high potential electrons that are channeled to NADP+, forming NADPH, which can be used to reduce CO2.

In oxygenic photosynthesis the donor molecule is water, resulting in the release of molecular dioxygen. Some bacteria perform anoxygenic photosynthesis, in which different donor molecules are used for production of high potential electrons. An example are phototrophic sufur bacteria, which use sulfide, releasing molecular sulfur as a by-product.

Photosynthesis is divided into two general subprocesses: the "light reactions" and the "dark reactions". The light reactions comprise the trapping of sunlight, the production of NADPH and ATP, and the release of molecular dioxygen (see photosynthesis light reactions).

The dark reactions, better known as the Calvin-Benson-Bassham cycle, comprise of the use of NADPH and ATP to fix CO2 and produce carbohydrates.
